O-Antigen nucleotide sugar biosynthesis - Leptospira mgodei
KEGG pathway lmgo00541
Organism: Leptospira mgodei (Prokaryotes > Bacteria > Spirochaetota > Leptospira)
Genes are placed on KEGG's reference pathway by orthology. The organism may not use every step.
Only part of this genome's gene assignments is listed here.
Class: Metabolism > Glycan biosynthesis and metabolism

## ADP-LDmanHep biosynthesis, sedoheptulose-7P => ADP-LDmanHep (module M00064, partly present)
1) Sedoheptulose 7-phosphate => D-glycero-beta-D-manno-Heptose 7-phosphate. Reaction R05645.
2) D-glycero-beta-D-manno-Heptose 7-phosphate => D-glycero-beta-D-manno-Heptose 1,7-bisphosphate. ATP + D-glycero-beta-D-manno-Heptose 7-phosphate <=> ADP + D-glycero-beta-D-manno-Heptose 1,7-bisphosphate (R05646, EC 2.7.1.167). Catalysed by D-glycero-beta-D-manno-heptose-7-phosphate kinase: rfaE1 (AB3N62_08015).
3) D-glycero-beta-D-manno-Heptose 1,7-bisphosphate => D-glycero-beta-D-manno-Heptose 1-phosphate. Reaction R05647.
4) D-glycero-beta-D-manno-Heptose 1-phosphate => ADP-D-glycero-beta-D-manno-heptose. ATP + D-glycero-beta-D-manno-Heptose 1-phosphate <=> Diphosphate + ADP-D-glycero-beta-D-manno-heptose (R05644, EC 2.7.7.70). Catalysed by D-glycero-beta-D-manno-heptose 1-phosphate adenylyltransferase: rfaE2 (AB3N62_08020).
5) ADP-D-glycero-beta-D-manno-heptose <=> ADP-L-glycero-beta-D-manno-heptose (R05176, EC 5.1.3.20). Catalysed by ADP-L-glycero-D-manno-heptose 6-epimerase: rfaD (AB3N62_09715).

## CDP-Tyv biosynthesis, Glc-1P => CDP-Par => CDP-Tyv (module M01029, partly present)
1) D-Glucose 1-phosphate <=> CDP-glucose. CTP + D-Glucose 1-phosphate <=> Diphosphate + CDP-glucose (R00956, EC 2.7.7.33). Catalysed by glucose-1-phosphate cytidylyltransferase: rfbF (AB3N62_09935).
2) CDP-glucose => CDP-4-dehydro-6-deoxy-D-glucose. CDP-glucose <=> CDP-4-dehydro-6-deoxy-D-glucose + H2O (R02426, EC 4.2.1.45). Catalysed by CDP-glucose 4,6-dehydratase: rfbG (AB3N62_09945).
3) CDP-4-dehydro-6-deoxy-D-glucose => CDP-4-dehydro-3,6-dideoxy-D-glucose. Reaction R03391 or R03392.
4) CDP-4-dehydro-3,6-dideoxy-D-glucose => CDP-3,6-dideoxy-D-glucose. Reaction R04265.
5) CDP-3,6-dideoxy-D-glucose <=> CDP-3,6-dideoxy-D-mannose (R04266, EC 5.1.3.10). Catalysed by CDP-paratose 2-epimerase: AB3N62_18035.

## CMP-KDO biosynthesis, ribulose-5P => CMP-KDO (module M00063, partly present)
1) D-Ribulose 5-phosphate <=> D-Arabinose 5-phosphate. Reaction R01530.
2) D-Arabinose 5-phosphate => 3-Deoxy-D-manno-octulosonate 8-phosphate. 3-Deoxy-D-manno-octulosonate 8-phosphate + Orthophosphate <=> Phosphoenolpyruvate + D-Arabinose 5-phosphate + H2O (R03254, EC 2.5.1.55). Catalysed by 2-dehydro-3-deoxyphosphooctonate aldolase (KDO 8-P synthase): kdsA (AB3N62_08030).
3) 3-Deoxy-D-manno-octulosonate 8-phosphate => 3-Deoxy-D-manno-octulosonate. Reaction R03350.
4) 3-Deoxy-D-manno-octulosonate => CMP-3-deoxy-D-manno-octulosonate. CTP + 3-Deoxy-D-manno-octulosonate <=> Diphosphate + CMP-3-deoxy-D-manno-octulosonate (R03351, EC 2.7.7.38). Catalysed by 3-deoxy-manno-octulosonate cytidylyltransferase (CMP-KDO synthetase): kdsB (AB3N62_00955).

## Further reactions
* N-Acetylneuraminate <=> CMP-N-acetylneuraminate. CTP + N-Acetylneuraminate <=> Diphosphate + CMP-N-acetylneuraminate (R01117, EC 2.7.7.43). Catalysed by N-acylneuraminate cytidylyltransferase: AB3N62_10020.
* dTDP-glucose => dTDP-4-oxo-6-deoxy-D-glucose. dTDP-glucose <=> dTDP-4-oxo-6-deoxy-D-glucose + H2O (R06513, EC 4.2.1.46). Catalysed by dTDP-glucose 4,6-dehydratase: rfbB (AB3N62_09800).
* UDP-2-acetamido-2,6-dideoxy-beta-L-talose <=> UDP-N-acetyl-beta-L-fucosamine (R10676, EC 5.1.3.28). Catalysed by UDP-N-acetyl-L-fucosamine synthase: wecB (AB3N62_09870).
* GDP-mannose => GDP-4-dehydro-6-deoxy-D-mannose. GDP-mannose <=> GDP-4-dehydro-6-deoxy-D-mannose + H2O (R00888, EC 4.2.1.47). Catalysed by GDPmannose 4,6-dehydratase: gmd (AB3N62_00780).
* D-Mannose 1-phosphate <=> GDP-mannose. GTP + D-Mannose 1-phosphate <=> Diphosphate + GDP-mannose (R00885, EC 2.7.7.13). Catalysed by mannose-1-phosphate guanylyltransferase: AB3N62_02220.
* N-Glycoloyl-neuraminate <=> CMP-N-glycoloylneuraminate. CTP + N-Glycoloyl-neuraminate <=> Diphosphate + CMP-N-glycoloylneuraminate (R04215, EC 2.7.7.43). Catalysed by N-acylneuraminate cytidylyltransferase: AB3N62_10020.

## Modules complete in this genome
* dTDP-L-Rha biosynthesis, Glc-1P => dTDP-L-Rha (M00793)
* GDP-D-Rha biosynthesis, GDP-Man => GDP-D-Rha (M01018)
